CTP biosynthesis via salvage pathway in Alteromonas confluentis

Class: Pyrimidine metabolism. Proteins placed by automatic annotation (unreviewed entries).

Sub-pathway: CTP from cytidine
Step 1 of 3: uridine/cytidine kinase (EC 2.7.1.48). Genes: BFC18_11585 (A0A1E7ZBD7)
  cytidine + ATP = CMP + ADP + H(+) [RHEA:24674]
  uridine + ATP = UMP + ADP + H(+) [RHEA:16825]
